Organism: Alkalicoccus daliensis. Proteins placed by automatic annotation (unreviewed entries).

Sub-pathway: (4-hydroxyphenyl)pyruvate from prephenate (NAD(+) route)
Step 1 of 1: prephenate dehydrogenase (EC 1.3.1.12). Genes: SAMN04488053_101623 (A0A1H0AUG2)
  prephenate + NAD(+) = 3-(4-hydroxyphenyl)pyruvate + CO2 + NADH [RHEA:13869]

Pathway: L-tyrosine biosynthesis (amino-acid biosynthesis) in Alkalicoccus daliensis.
